AGORA2 Providencia sneebia DSM 19967: Starch and sucrose metabolism
Organism: Providencia sneebia DSM 19967
4 reactions and 4 genes.
Reactions are grouped by the subsystem they have in other AGORA2 strains.

1. beta-fructofuranosidase, EC 3.2.1.26
   H2O + Sucrose 6-phosphate → D-Fructose + D-Glucose 6-phosphate  (cytoplasm)
   Genes: OO7_RS13805

2. trehalose 6-phosphate:phosphate b-D-glucosyltransferase, EC 2.4.1.216
   phosphate + alpha,alpha-Trehalose 6-phosphate ⇌ D-Glucose 1-phosphate + D-Glucose 6-phosphate  (cytoplasm)
   Genes: OO7_RS13990

3. glycogen synthase (ADPGlc), EC 2.4.1.21
   ADP alpha-D-glucoside(2-) → ADP + Glycogen + H+  (cytoplasm)
   Genes: OO7_RS02425

4. glycogen phosphorylase
   Glycogen + phosphate → D-Glucose 1-phosphate  (cytoplasm)
   Genes: OO7_RS13360

Genes: OO7_RS13805, OO7_RS13360, OO7_RS02425, OO7_RS13990